One subsystem of Path2Models BMID000000141064, a genome-scale metabolic model of Pectobacterium wasabiae (strain WPP163): 26 reactions and 20 genes.
The model assigns no subsystems; reactions are grouped by the KEGG pathway of their KEGG reaction, so a group may be only a fragment of its pathway. Arrows are two-way because the pipeline did not curate directions.

reaction | equation | compartment | EC | gene rule | PMID
5,10-Methylenetetrahydrofolate:dUMP C-methyltransferase | (6R)-5,10-methylenetetrahydrofolate + dUMP <=> dTMP + dihydrofolate(2-) | intracellular | 2.1.1.45 | Pecwa_3396 | -
5,6,7,8-tetrahydrofolate:NAD+ oxidoreductase | H(+) + NADH(2-) + dihydrofolate(2-) <=> (6S)-5,6,7,8-tetrahydrofolate + NAD(+) | intracellular | 1.5.1.3 | Pecwa_2577 or Pecwa_3836 | -
dihydrofolate:NAD+ oxidoreductase | H(+) + NADH(2-) + folate <=> dihydrofolate(2-) + NAD(+) | intracellular | 1.5.1.3 | Pecwa_3836 | -
5,6,7,8-tetrahydrofolate:NADP+ oxidoreductase | H(+) + dihydrofolate(2-) + NADPH <=> NADP(+) + (6S)-5,6,7,8-tetrahydrofolate | intracellular | 1.5.1.3 | Pecwa_2577 or Pecwa_3836 | -
dihydrofolate:NADP+ oxidoreductase | H(+) + NADPH + folate <=> dihydrofolate(2-) + NADP(+) | intracellular | 1.5.1.3 | Pecwa_3836 | -
5-methyltetrahydrofolate:NADP+ oxidoreductase | H(+) + (6R)-5,10-methylenetetrahydrofolate + NADPH <=> 5-methyltetrahydrofolate(2-) + NADP(+) | intracellular | 1.5.1.20, 1.7.99.5 | Pecwa_0191 | -
5-Methyltetrahydrofolate:L-homocysteine S-methyltransferase | L-methionine zwitterion + (6S)-5,6,7,8-tetrahydrofolate <=> homocysteine zwitterion + 5-methyltetrahydrofolate(2-) | intracellular | 2.1.1.13, 2.1.1.14 | Pecwa_3951 or Pecwa_1367 or Pecwa_2926 or Pecwa_3299 or Pecwa_4356 | -
5-methyltetrahydrofolate:NAD+ oxidoreductase | H(+) + NADH(2-) + (6R)-5,10-methylenetetrahydrofolate <=> 5-methyltetrahydrofolate(2-) + NAD(+) | intracellular | 1.5.1.20 | Pecwa_0191 | -
5-methyltetrahydrofolate:ferredoxin oxidoreductase | 2 H(+) + 2 reduced ferredoxin + (6R)-5,10-methylenetetrahydrofolate <=> 2 oxidized ferredoxin + 5-methyltetrahydrofolate(2-) | intracellular | 1.5.7.1 | Pecwa_0191 | -
5,6,7,8-tetrahydrofolate:NAD+ oxidoreductase | 2 H(+) + 2 NADH(2-) + folate <=> (6S)-5,6,7,8-tetrahydrofolate + 2 NAD(+) | intracellular | 1.5.1.3 | Pecwa_3836 | -
5,10-methylenetetrahydrofolate:NAD+ oxidoreductase | (6R)-5,10-methylenetetrahydrofolate + NAD(+) <=> NADH(2-) + (6R)-5,10-methenyltetrahydrofolate | intracellular | 1.5.1.15, 1.5.1.5 | Pecwa_1347 | -
R04326 | H2O + N(1)-(5-phospho-D-ribosyl)glycinamide(1-) + (6R)-5,10-methenyltetrahydrofolate <=> 2 H(+) + N(2)-formyl-N(1)-(5-phospho-D-ribosyl)glycinamide(2-) + (6S)-5,6,7,8-tetrahydrofolate | intracellular | 2.1.2.2 | Pecwa_2118 or Pecwa_3188 | -
10-Formyltetrahydrofolate:5'-phosphoribosylglycinamide formyltransferase | H(+) + N(2)-formyl-N(1)-(5-phospho-D-ribosyl)glycinamide(2-) + (6S)-5,6,7,8-tetrahydrofolate <=> 10-formyltetrahydrofolate(2-) + N(1)-(5-phospho-D-ribosyl)glycinamide(1-) | intracellular | 2.1.2.2 | Pecwa_2118 or Pecwa_3188 or Pecwa_0229 | -
10-Formyltetrahydrofolate:5'-phosphoribosyl-5-amino-4-imidazolecarboxamide formyltransferase | 10-formyltetrahydrofolate(2-) + 5-amino-1-(5-phospho-D-ribosyl)imidazole-4-carboxamide(2-) <=> 5-formamido-1-(5-phospho-D-ribosyl)imidazole-4-carboxamide(2-) + (6S)-5,6,7,8-tetrahydrofolate | intracellular | 2.1.2.3 | Pecwa_0229 or Pecwa_2118 or Pecwa_3188 | -
5,10-Methylenetetrahydrofolate:glycine hydroxymethyltransferase | (6R)-5,10-methylenetetrahydrofolate + H2O + glycine <=> L-serine + (6S)-5,6,7,8-tetrahydrofolate | intracellular | 2.1.2.1 | Pecwa_1231 or Pecwa_4018 or Pecwa_0838 | -
S-aminomethyldihydrolipoylprotein:(6S)-tetrahydrofolate aminomethyltransferase (ammonia-forming) | NH4(+) + dihydrolipoylprotein + (6R)-5,10-methylenetetrahydrofolate <=> (6S)-5,6,7,8-tetrahydrofolate + S(8)-aminomethyldihydrolipoylprotein | intracellular | 2.1.2.10 | Pecwa_0838 or Pecwa_1231 or Pecwa_4018 | -
10-Formyltetrahydrofolate amidohydrolase | H2O + 10-formyltetrahydrofolate(2-) <=> H(+) + formate + (6S)-5,6,7,8-tetrahydrofolate | intracellular | 3.5.1.10 | Pecwa_2277 | -
Formate:tetrahydrofolate ligase (ADP-forming) | ATP + formate + (6S)-5,6,7,8-tetrahydrofolate <=> 10-formyltetrahydrofolate(2-) + ADP + phosphate | intracellular | 3.5.4.9, 6.3.4.3 | Pecwa_0229 or Pecwa_2118 or Pecwa_3188 | -
5,10-Methenyltetrahydrofolate 5-hydrolase (decyclizing) | H2O + (6R)-5,10-methenyltetrahydrofolate <=> H(+) + 10-formyltetrahydrofolate(2-) | intracellular | 3.5.4.9, 6.3.4.3 | Pecwa_1347 | -
10-Formyltetrahydrofolate:L-methionyl-tRNA N-formyltransferase | (6S)-5,6,7,8-tetrahydrofolate + N-formylmethionyl-tRNA(fMet) <=> 10-formyltetrahydrofolate(2-) + Met-tRNA(Met) | intracellular | 2.1.2.9 | Pecwa_3969 | -
5,6,7,8-tetrahydrofolate:NADP+ oxidoreductase | 2 H(+) + 2 NADPH + folate <=> 2 NADP(+) + (6S)-5,6,7,8-tetrahydrofolate | intracellular | 1.5.1.3 | Pecwa_3836 | -
5,10-methylenetetrahydrofolate:NADP+ oxidoreductase | (6R)-5,10-methylenetetrahydrofolate + NADP(+) <=> (6R)-5,10-methenyltetrahydrofolate + NADPH | intracellular | 1.5.1.5 | Pecwa_1347 | -
5-Formyltetrahydrofolate cyclo-ligase (ADP-forming) | H(+) + ATP + 5-Formyltetrahydrofolate <=> H(+) + (6R)-5,10-methenyltetrahydrofolate + ADP + phosphate | intracellular | 6.3.3.2 | Pecwa_0544 | -
S-Aminomethyldihydrolipoylprotein:(6S)-tetrahydrofolate aminomethyltransferase (ammonia-forming) | H2O + (6R)-5,10-methenyltetrahydrofolate <=> H(+) + 5-Formyltetrahydrofolate | intracellular | 2.1.2.10 | Pecwa_0838 | -
5-Formiminotetrahydrofolate:L-glutamate N-formiminotransferase | L-glutamate + 5-formimidoyltetrahydrofolate(2-) <=> N-formimidoyl-L-glutamate(1-) + (6S)-5,6,7,8-tetrahydrofolate | intracellular | 2.1.2.5, 4.3.1.4 | Pecwa_4550 | -
5,10-Methylenetetrahydrofolate:D-alanine 2-hydroxymethyltransferase | D-alanine zwitterion + (6R)-5,10-methylenetetrahydrofolate + H2O <=> 2-methylserine zwitterion + (6S)-5,6,7,8-tetrahydrofolate | intracellular | 2.1.2.7 | Pecwa_0838 or Pecwa_1231 or Pecwa_4018 | -

Subsystem: One carbon pool by folate